Organism: Quercus lobata
Source: MapMan bin assignment (PLAZA 5.0)

Subunit A (1):
QL05p027656

Subunit B (1):
- LOC115952948 (DNA gyrase subunit B, chloroplastic/mitochondrial-like)

MapMan bin: Cell cycle organisation > organellar DNA replication > DNA gyrase complex
Identifier: 13.5.3
Parent bin: Cell cycle organisation > organellar DNA replication
Child terms with annotated genes: Cell cycle organisation > organellar DNA replication > DNA gyrase complex > subunit A (1); Cell cycle organisation > organellar DNA replication > DNA gyrase complex > subunit B (1)
